Hydrogen sulfide biosynthesis in Celeribacter baekdonensis B30

Class: Sulfur metabolism. Proteins placed by automatic annotation (unreviewed entries).

Sub-pathway: sulfite from sulfate
Step 1 of 3: sulfate adenylyltransferase (EC 2.7.7.4); adenylyl-sulfate kinase (EC 2.7.1.25). Genes: cysC (B30_15101, K2JGE0)
  sulfate + ATP + H(+) = adenosine 5'-phosphosulfate + diphosphate [RHEA:18133]
  adenosine 5'-phosphosulfate + ATP = 3'-phosphoadenylyl sulfate + ADP + H(+) [RHEA:24152]
